Ergosterol biosynthesis in Fusarium denticulatum

Class: Steroid metabolism. Proteins placed by automatic annotation (unreviewed entries).

Other members. Genes: FDENT_13258 (A0A8H5T1D2)
